Organism: Guyparkeria halophila. Proteins placed by automatic annotation (unreviewed entries).

Sub-pathway: malonyl-CoA from acetyl-CoA
Step 1 of 1: biotin carboxylase (EC 6.3.4.14). Genes: accC (GM160_02820, A0A6I6D209)
  N(6)-biotinyl-L-lysyl-[protein] + hydrogencarbonate + ATP = N(6)-carboxybiotinyl-L-lysyl-[protein] + ADP + phosphate + H(+) [RHEA:13501]
Step 1 of 1: acetyl-CoA carboxytransferase (EC 2.1.3.15). Genes: accA (GM160_07475, A0A6I6CZA8), accD (GM160_05400, A0A6I6D2J7)
  N(6)-carboxybiotinyl-L-lysyl-[protein] + acetyl-CoA = N(6)-biotinyl-L-lysyl-[protein] + malonyl-CoA [RHEA:54728]

Pathway: malonyl-CoA biosynthesis (lipid metabolism) in Guyparkeria halophila.
